Cationic antimicrobial peptide (CAMP) resistance - Spiribacter sp. 2438
KEGG pathway spiz01503
Organism: Spiribacter sp. 2438 (Prokaryotes > Bacteria > other Gammaproteobacteria > Spiribacter)
The steps and any description are KEGG's general ones. This genome's genes are matched to them by orthology.
Class: Human Diseases > Drug resistance: antimicrobial

[Interactions and regulation (reference wiring, genes placed by orthology)]
GJ672_04265 [acrA]/GJ672_08840 [acrA] binds GJ672_04260 [acrB]/GJ672_08845 [acrB].
The complex of GJ672_04265 [acrA]/GJ672_08840 [acrA] + GJ672_04260 [acrB]/GJ672_08845 [acrB] binds GJ672_00815 [tolC].
lpxA activates KDO2-lipid A.

[Genes]
GJ672_02645: AMIN domain-containing protein [K01448; EC 3.5.1.28]
GJ672_04640: L,D-transpeptidase family protein [K19236]
GJ672_06360: Do family serine endopeptidase [K04771; EC 3.4.21.107]
GJ672_09310: thioredoxin domain-containing protein [K03673; EC 1.8.4.15]
GJ672_03355: peptidyl-prolyl cis-trans isomerase [K03767; EC 5.2.1.8]
GJ672_04265: efflux RND transporter periplasmic adaptor subunit [K03585]
GJ672_08840: efflux RND transporter periplasmic adaptor subunit [K03585]
GJ672_04260: MMPL family transporter [K18138]
GJ672_08845: MMPL family transporter [K18138]
GJ672_00815: TolC family outer membrane protein [K12340]
lpxA (GJ672_04785): acyl-ACP--UDP-N-acetylglucosamine O-acyltransferase [K00677; EC 2.3.1.129]
lpxA (GJ672_04810): acyl-ACP--UDP-N-acetylglucosamine O-acyltransferase [K00677; EC 2.3.1.129]
